Mycobactin biosynthesis in Gordonia mangrovi

Class: Siderophore biosynthesis. Proteins placed by automatic annotation (unreviewed entries).

Other members. Genes: GIY30_00540 (A0A6L7GKU6), GIY30_03910 (A0A6L7GLR4), GIY30_03905 (A0A6L7GMT6), GIY30_11640 (A0A6L7GQ21), GIY30_11650 (A0A6L7GQU7), GIY30_11675 (A0A6L7GRJ5), GIY30_11680 (A0A6L7GU24)
